L-histidine biosynthesis in Zymoseptoria tritici IPO323

Class: Amino-acid biosynthesis. Proteins placed by automatic annotation (unreviewed entries).

Sub-pathway: L-histidine from 5-phospho-alpha-D-ribose 1-diphosphate
Step 1 of 9: ATP phosphoribosyltransferase (EC 2.4.2.17). Genes: MYCGRDRAFT_73860 (F9XFC0)
  1-(5-phospho-beta-D-ribosyl)-ATP + diphosphate = 5-phospho-alpha-D-ribose 1-diphosphate + ATP [RHEA:18473]
Step 3 of 9: phosphoribosyl-AMP cyclohydrolase (EC 3.5.4.19); phosphoribosyl-ATP diphosphatase (EC 3.6.1.31); histidinol dehydrogenase (EC 1.1.1.23). Genes: MYCGRDRAFT_70608 (F9X9Y0)
  1-(5-phospho-beta-D-ribosyl)-5'-AMP + H2O = 1-(5-phospho-beta-D-ribosyl)-5-[(5-phospho-beta-D-ribosylamino)methylideneamino]imidazole-4-carboxamide [RHEA:20049]
  1-(5-phospho-beta-D-ribosyl)-ATP + H2O = 1-(5-phospho-beta-D-ribosyl)-5'-AMP + diphosphate + H(+) [RHEA:22828]
  L-histidinol + 2 NAD(+) + H2O = L-histidine + 2 NADH + 3 H(+) [RHEA:20641]
Step 4 of 9: 1-(5-phosphoribosyl)-5-[(5-phosphoribosylamino)methylideneamino]imidazole-4-carboxamide isomerase (EC 5.3.1.16). Genes: MYCGRDRAFT_46396 (F9XH18)
  1-(5-phospho-beta-D-ribosyl)-5-[(5-phospho-beta-D-ribosylamino)methylideneamino]imidazole-4-carboxamide = 5-[(5-phospho-1-deoxy-D-ribulos-1-ylimino)methylamino]-1-(5-phospho-beta-D-ribosyl)imidazole-4-carboxamide [RHEA:15469]
Step 5 of 9: imidazole glycerol-phosphate synthase (EC 4.3.2.10); glutaminase (EC 3.5.1.2). Genes: MYCGRDRAFT_43769 (F9XE86)
  5-[(5-phospho-1-deoxy-D-ribulos-1-ylimino)methylamino]-1-(5-phospho-beta-D-ribosyl)imidazole-4-carboxamide + L-glutamine = D-erythro-1-(imidazol-4-yl)glycerol 3-phosphate + 5-amino-1-(5-phospho-beta-D-ribosyl)imidazole-4-carboxamide + L-glutamate + H(+) [RHEA:24793]
  L-glutamine + H2O = L-glutamate + NH4(+) [RHEA:15889]
Step 6 of 9: imidazoleglycerol-phosphate dehydratase (EC 4.2.1.19). Genes: MYCGRDRAFT_46922 (F9XIJ5)
  D-erythro-1-(imidazol-4-yl)glycerol 3-phosphate = 3-(imidazol-4-yl)-2-oxopropyl phosphate + H2O [RHEA:11040]
Step 8 of 9: histidinol-phosphatase (EC 3.1.3.15). Genes: MYCGRDRAFT_74092 (F9XG06)
  L-histidinol phosphate + H2O = L-histidinol + phosphate [RHEA:14465]
